Pathway: Cornified envelope formation - Flavobacterium sediminis
KEGG pathway fse04382
Organism: Flavobacterium sediminis (Prokaryotes > Bacteria > Bacteroidota > Flavobacterium)
The steps and any description are KEGG's general ones. This genome's genes are matched to them by orthology.
Only part of this genome's gene assignments is listed here.
Class: Organismal Systems > Development and regeneration

Genes:
- DI487_00055: aminopeptidase [K01372; EC 3.4.22.40]
- hutH (DI487_14525): histidine ammonia-lyase [K01745; EC 4.3.1.3]
- DI487_00415: short-chain dehydrogenase/reductase [K04708; EC 1.1.1.102]
